LPS lipid A biosynthesis in Xylophilus ampelinus

Class: Bacterial outer membrane biogenesis. Proteins placed by automatic annotation (unreviewed entries).

Member: glucosamine-1-phosphate N-acetyltransferase (EC 2.3.1.157); UDP-N-acetylglucosamine diphosphorylase (EC 2.7.7.23). Genes: glmU (DFQ15_11163, A0A318SM30)
  alpha-D-glucosamine 1-phosphate + acetyl-CoA = N-acetyl-alpha-D-glucosamine 1-phosphate + CoA + H(+) [RHEA:13725]
  N-acetyl-alpha-D-glucosamine 1-phosphate + UTP + H(+) = UDP-N-acetyl-alpha-D-glucosamine + diphosphate [RHEA:13509]
Member: UDP-3-O-(3-hydroxymyristoyl)glucosamine N-acyltransferase (EC 2.3.1.191). Genes: lpxD (DFQ15_11568, A0A318SGR5)
  a UDP-3-O-[(3R)-3-hydroxyacyl]-alpha-D-glucosamine + a (3R)-hydroxyacyl-[ACP] = a UDP-2-N,3-O-bis[(3R)-3-hydroxyacyl]-alpha-D-glucosamine + holo-[ACP] + H(+) [RHEA:53836]
Member: lipid-A-disaccharide synthase (EC 2.4.1.182). Genes: lpxB (DFQ15_11571, A0A318SX42)
  a lipid X + a UDP-2-N,3-O-bis[(3R)-3-hydroxyacyl]-alpha-D-glucosamine = a lipid A disaccharide + UDP + H(+) [RHEA:67828]
